Treponema pallidum Dublin46B

Carbohydrate-active enzymes of this genome, by CAZy family (locus or protein name [GenBank protein]).
Taxonomy ID: 160
Lineage: cellular organisms; Bacteria; Pseudomonadati; Spirochaetota; Spirochaetia; Treponematales; Treponemataceae; Treponema
Glycoside Hydrolases (GH) in 5 proteins; GlycosylTransferases (GT) in 5 proteins; Carbohydrate-Binding Modules (CBM) in 7 proteins

GH23 (1): KEA08_00210 [QUJ50771.1]
GH23+CBM50+CBM50 (1): KEA08_03110 [QUJ50376.1]
GH57 (2): KEA08_00760 [QUJ50868.1]; KEA08_01775 [QUJ51038.1]
GH63 (1): KEA08_04610 [QUJ50640.1]
GT26 (1): KEA08_01410 [QUJ50977.1]
GT28 (1): KEA08_02600 (MurG) [QUJ51180.1]
GT51 (1): KEA08_03535 [QUJ50448.1]
GT119 (2): KEA08_02480 (RodA) [QUJ51163.1]; KEA08_01920 (FtsW) [QUJ51064.1]
CBM50 (4): KEA08_00800 [QUJ50876.1]; KEA08_00205 [QUJ50770.1]; KEA08_03540 [QUJ51234.1]; KEA08_01315 [QUJ50962.1]
CBM50+CBM50 (2): KEA08_04295 [QUJ50587.1]; KEA08_02195 [QUJ51114.1]